CDP-diacylglycerol biosynthesis in Cellulophaga lytica DSM 7489

Class: Phospholipid metabolism. Proteins placed by automatic annotation (unreviewed entries).

Sub-pathway: CDP-diacylglycerol from sn-glycerol 3-phosphate
Step 3 of 3: phosphatidate cytidylyltransferase (EC 2.7.7.41). Genes: Celly_0575 (F0RAL7)
  a 1,2-diacyl-sn-glycero-3-phosphate + CTP + H(+) = a CDP-1,2-diacyl-sn-glycerol + diphosphate [RHEA:16229]
